Pathway: Riboflavin metabolism - Thermodesulfomicrobium sp. WS
KEGG pathway thew00740
Organism: Thermodesulfomicrobium sp. WS (Prokaryotes > Bacteria > Thermodesulfobacteriota > Thermodesulfomicrobium)
The steps and any description are KEGG's general ones. This genome's genes are matched to them by orthology.
Class: Metabolism > Metabolism of cofactors and vitamins

## Riboflavin biosynthesis, plants and bacteria, GTP => riboflavin/FMN/FAD (module M00125, partly present)
(1) GTP => 2,5-Diamino-6-(5-phospho-D-ribosylamino)pyrimidin-4(3H)-one. GTP + 4 H2O <=> Formate + 2,5-Diamino-6-(5-phospho-D-ribosylamino)pyrimidin-4(3H)-one + 2 Orthophosphate (R00425, EC 3.5.4.25). Catalysed by 3,4-dihydroxy 2-butanone 4-phosphate synthase / GTP cyclohydrolase II: ribA (TDMWS_08390).
(2) 2,5-Diamino-6-(5-phospho-D-ribosylamino)pyrimidin-4(3H)-one => 5-Amino-6-(5'-phosphoribosylamino)uracil. 2,5-Diamino-6-(5-phospho-D-ribosylamino)pyrimidin-4(3H)-one + H2O <=> 5-Amino-6-(5'-phosphoribosylamino)uracil + Ammonia (R03459, EC 3.5.4.26). Catalysed by diaminohydroxyphosphoribosylaminopyrimidine deaminase / 5-amino-6-(5-phosphoribosylamino)uracil reductase: ribD (TDMWS_08410).
(3) 5-Amino-6-(5'-phosphoribosylamino)uracil => 5-Amino-6-(5'-phospho-D-ribitylamino)uracil. 5-Amino-6-(5'-phospho-D-ribitylamino)uracil + NADP+ <=> 5-Amino-6-(5'-phosphoribosylamino)uracil + NADPH + H+ (R03458, EC 1.1.1.193). Catalysed by diaminohydroxyphosphoribosylaminopyrimidine deaminase / 5-amino-6-(5-phosphoribosylamino)uracil reductase: ribD.
(4) 5-Amino-6-(5'-phospho-D-ribitylamino)uracil => 5-Amino-6-(1-D-ribitylamino)uracil. Reaction R07280. No gene is listed for this step.
(5) New starting compound: D-Ribulose 5-phosphate => L-3,4-Dihydroxybutan-2-one 4-phosphate. D-Ribulose 5-phosphate <=> L-3,4-Dihydroxybutan-2-one 4-phosphate + Formate (R07281, EC 4.1.99.12). Catalysed by 3,4-dihydroxy 2-butanone 4-phosphate synthase / GTP cyclohydrolase II: ribA.
(6) 5-Amino-6-(1-D-ribitylamino)uracil + L-3,4-Dihydroxybutan-2-one 4-phosphate => 6,7-Dimethyl-8-(D-ribityl)lumazine. 5-Amino-6-(1-D-ribitylamino)uracil + L-3,4-Dihydroxybutan-2-one 4-phosphate <=> 6,7-Dimethyl-8-(D-ribityl)lumazine + 2 H2O + Orthophosphate (R04457, EC 2.5.1.78). Catalysed by 6,7-dimethyl-8-ribityllumazine synthase: ribH (TDMWS_08380).
(7) 6,7-Dimethyl-8-(D-ribityl)lumazine => Riboflavin. 2 6,7-Dimethyl-8-(D-ribityl)lumazine <=> Riboflavin + 5-Amino-6-(1-D-ribitylamino)uracil (R00066, EC 2.5.1.9). Catalysed by riboflavin synthase: ribE (TDMWS_08400).
(8) Riboflavin => FMN. ATP + Riboflavin <=> ADP + FMN (R00549, EC 2.7.1.26). Catalysed by riboflavin kinase / FMN adenylyltransferase: ribF (TDMWS_04040).
(9) FMN => FAD. ATP + FMN <=> Diphosphate + FAD (R00161, EC 2.7.7.2). Catalysed by riboflavin kinase / FMN adenylyltransferase: ribF.

## Further reactions
- Dimethylallyl phosphate + Reduced FMN => Prenylated FMNH2. Dimethylallyl phosphate + Reduced FMN <=> Prenylated FMNH2 + Orthophosphate (R11225, EC 2.5.1.129). Catalysed by flavin prenyltransferase: ubiX (TDMWS_12830).

## Compounds on the reference map, across all species
FAD; GTP; FMN; D-Ribulose 5-phosphate; Dimethylallyl diphosphate; Riboflavin; Ribitol; Reduced riboflavin; 5-Amino-6-(5'-phosphoribosylamino)uracil; 2,5-Diamino-6-(5-phospho-D-ribosylamino)pyrimidin-4(3H)-one; FADH2; Prenol; Lumichrome; Reduced FMN; Dimethylbenzimidazole; 6,7-Dimethyl-8-(D-ribityl)lumazine; 5-Amino-6-(5'-phospho-D-ribitylamino)uracil; 5-Amino-6-(1-D-ribitylamino)uracil; 7-Hydroxy-6-methyl-8-ribityllumazine; L-3,4-Dihydroxybutan-2-one 4-phosphate; 2-Amino-5-formylamino-6-(5-phospho-D-ribosylamino)pyrimidin-4(3H)-one; 2,5-Diamino-6-(5-phospho-D-ribitylamino)pyrimidin-4(3H)-one; Dimethylallyl phosphate; Prenylated FMNH2

## Related pathways
- Pentose phosphate pathway; Pentose and glucuronate interconversions; Purine metabolism; Porphyrin metabolism; Terpenoid backbone biosynthesis
